TULP3: predicted functional interactions
Reactome functional interaction network. Organism: Homo sapiens.

- TULP3 has a predicted functional interaction (classifier score) with IFT81 (0.89), TUB (0.93).